Pavir.5NG582600 targets
Panicum virgatum, PlantRegMap

Method: promoter motif matches that lie in conserved elements or pass the FunTFBS conservation filter

Targets with a functional binding site (FunTFBS) (56):
Pavir.1KG033600, Pavir.1KG063100, Pavir.1KG307900, Pavir.1KG356700, Pavir.1KG488300, Pavir.1NG204500, Pavir.1NG324400, Pavir.1NG466800, Pavir.2NG488300, Pavir.2NG488400, Pavir.2NG623000, Pavir.3KG063500, Pavir.3KG314800, Pavir.3KG392300, Pavir.3KG565000, Pavir.3NG119000, Pavir.3NG142900, Pavir.4NG025400, Pavir.4NG027600, Pavir.5KG056600, Pavir.5KG138000, Pavir.5KG279700, Pavir.5KG684700, Pavir.5NG167700, Pavir.5NG317700,
Pavir.5NG336600, Pavir.5NG343300, Pavir.5NG360500, Pavir.5NG616100, Pavir.6KG056900, Pavir.6KG062800, Pavir.6KG195800, Pavir.6KG209000, Pavir.6KG250000, Pavir.6KG272700, Pavir.6KG277500, Pavir.6KG329600, Pavir.6NG143700, Pavir.7KG287300, Pavir.7KG290500, Pavir.7NG282200, Pavir.7NG411000, Pavir.8KG019300, Pavir.8KG064700, Pavir.8KG140200, Pavir.9KG079800, Pavir.9KG375100, Pavir.9KG618300, Pavir.9NG113500, Pavir.9NG264400,
Pavir.9NG264500, Pavir.9NG463000, Pavir.9NG567300, Pavir.9NG682500, Pavir.9NG769700, Pavir.J566700

Targets with a motif in a conserved element (95):
Pavir.6NG055100, Pavir.9NG352600, Pavir.J283100, Pavir.4KG160300, Pavir.7NG369700, Pavir.1KG372300, Pavir.4NG304400, Pavir.3KG223100, Pavir.5NG129000, Pavir.6NG055500, Pavir.9NG366400, Pavir.1KG326900, Pavir.2KG175800, Pavir.5KG030700, Pavir.1KG018400, Pavir.1KG327100, Pavir.3KG483100, Pavir.8KG120900, Pavir.2KG328800, Pavir.J126100, Pavir.4NG124700, Pavir.1KG151200, Pavir.1NG339300, Pavir.8NG061200, Pavir.5NG499700,
Pavir.6KG142700, Pavir.6KG400500, Pavir.9KG625400, Pavir.3KG164900, Pavir.5KG541400, Pavir.7NG260300, Pavir.9KG549600, Pavir.7NG288000, Pavir.1NG411100, Pavir.2KG315800, Pavir.7NG209500, Pavir.7KG000600, Pavir.5KG277100, Pavir.3NG144300, Pavir.3KG382900, Pavir.1NG276500, Pavir.2NG505400, Pavir.4NG011100, Pavir.2NG140800, Pavir.1KG230200, Pavir.7NG397500, Pavir.6NG142800, Pavir.7NG166600, Pavir.9NG247100, Pavir.5KG002400,
Pavir.3KG117000, Pavir.5NG352200, Pavir.2KG083000, Pavir.3KG362100, Pavir.7NG287700, Pavir.1NG304900, Pavir.9NG048600, Pavir.2NG105200, Pavir.2KG431700, Pavir.2KG582500, Pavir.5NG031600, Pavir.1NG185700, Pavir.3KG483200, Pavir.5KG715100, Pavir.J415400, Pavir.3KG114700, Pavir.5NG200200, Pavir.9NG764800, Pavir.5KG035100, Pavir.9NG084000, Pavir.5KG002200, Pavir.1NG146100, Pavir.5KG710500, Pavir.2KG589200, Pavir.9KG235400,
Pavir.7KG242300, Pavir.1NG441400, Pavir.9NG544700, Pavir.2NG574100, Pavir.7NG405900, Pavir.J627000, Pavir.6NG247300, Pavir.9KG088000, Pavir.9KG581500, Pavir.2NG237700, Pavir.9KG155100, Pavir.1NG340700, Pavir.1KG367100, Pavir.2NG641200, Pavir.5KG309400, Pavir.9KG594400, Pavir.4KG178300, Pavir.7KG281200, Pavir.7KG231800, Pavir.7KG021600
